MapMan bin: Vesicle trafficking > post-Golgi trafficking > clathrin coated vesicle (CCV) machinery > AP-2 cargo adaptor complex > large subunit beta (AP1/2B)
Species: Salvia bowleyana
Database: MapMan bin assignment (PLAZA 5.0)
Identifier: 22.3.1.3.2
Parent bin: Vesicle trafficking > post-Golgi trafficking > clathrin coated vesicle (CCV) machinery > AP-2 cargo adaptor complex

Genes assigned to this bin (1):
- SalBow1G0547
